Organism: Methanobacterium bryantii. Proteins placed by automatic annotation (unreviewed entries).

Sub-pathway: XMP from IMP
Step 1 of 1: IMP dehydrogenase (EC 1.1.1.205). Genes: guaB (ASJ80_02435, A0A2A2H3F1)
  IMP + NAD(+) + H2O = XMP + NADH + H(+) [RHEA:11708]

Pathway: XMP biosynthesis via de novo pathway (purine metabolism) in Methanobacterium bryantii.
